Galactose metabolism in Nocardioides lianchengensis

Class: Carbohydrate metabolism. Proteins placed by automatic annotation (unreviewed entries).

Member: UDP-glucose 4-epimerase (EC 5.1.3.2). Genes: SAMN05421872_11698 (A0A1G7AWL2)
  UDP-alpha-D-glucose = UDP-alpha-D-galactose [RHEA:22168]
